Oxidative phosphorylation in Luteibacter rhizovicinus DSM 16549

Class: Energy metabolism. Proteins placed by automatic annotation (unreviewed entries).

Member: cytochrome-c oxidase (EC 7.1.1.9). Genes: BJI69_09455 (A0A0G9HAE7)
  4 Fe(II)-[cytochrome c] + O2 + 8 H(+)(in) = 4 Fe(III)-[cytochrome c] + 2 H2O + 4 H(+)(out) [RHEA:11436]
